L-lysine degradation via saccharopine pathway in Massilia cavernae

Class: Amino-acid degradation. Proteins placed by automatic annotation (unreviewed entries).

Sub-pathway: glutaryl-CoA from L-lysine
Step 6 of 6: dihydrolipoyllysine-residue succinyltransferase (EC 2.3.1.61). Genes: odhB (D3872_02965, A0A418Y713)
  N(6)-[(R)-dihydrolipoyl]-L-lysyl-[protein] + succinyl-CoA = N(6)-[(R)-S(8)-succinyldihydrolipoyl]-L-lysyl-[protein] + CoA [RHEA:15213]
